UDP-N-acetyl-alpha-D-glucosamine biosynthesis in Devosia limi DSM 17137

Class: Nucleotide-sugar biosynthesis. Proteins placed by automatic annotation (unreviewed entries).

Sub-pathway: UDP-N-acetyl-alpha-D-glucosamine from N-acetyl-alpha-D-glucosamine 1-phosphate
Step 1 of 1: UDP-N-acetylglucosamine diphosphorylase (EC 2.7.7.23); glucosamine-1-phosphate N-acetyltransferase (EC 2.3.1.157). Genes: glmU (VW29_15290, A0A0F5LL78)
  N-acetyl-alpha-D-glucosamine 1-phosphate + UTP + H(+) = UDP-N-acetyl-alpha-D-glucosamine + diphosphate [RHEA:13509]
  alpha-D-glucosamine 1-phosphate + acetyl-CoA = N-acetyl-alpha-D-glucosamine 1-phosphate + CoA + H(+) [RHEA:13725]
